One subsystem of EMBL GEMs Asticcacaulis benevestitus DSM 16100 ATCC BAA 896, a genome-scale metabolic model of Asticcacaulis benevestitus DSM 16100 ATCC BAA 896: 3 reactions and 1 gene.
The model file names no subsystems; reactions are grouped by the subsystem or pathway that their identifiers have in BiGG, VMH, KEGG or MetaCyc, so a group may be only a fragment of its pathway.

- CoA + 4 H+ + O-Succinylbenzoyl-CoA <-> Succinyl-CoA + Benzoyl-CoA in the cytosol. Benzoylsuccinyl-CoA thiolase, no gene assigned.
- 4 H+ + Succinyl-CoA + Benzoate <-> Succinate + Benzoyl-CoA in the cytosol. Succinyl:benzoate CoA transferase, no gene assigned.
- H2O + NAD+ + 4-Hydroxybenzaldehyde -> 4-Hydroxybenzoate + 2 H+ + NADH in the cytosol. VNDH 2 (EC 1.2.1.64), encoded by WP_018082708.1.

Subsystem: Aromatic Compound degradation